L-leucine biosynthesis in Megamonas hypermegale

Class: Amino-acid biosynthesis. Proteins placed by automatic annotation (unreviewed entries).

Sub-pathway: L-leucine from 3-methyl-2-oxobutanoate
Step 1 of 4: 2-isopropylmalate synthase (EC 2.3.3.13). Genes: leuA (SAMEA4364220_02160, A0A239U6H0)
  3-methyl-2-oxobutanoate + acetyl-CoA + H2O = (2S)-2-isopropylmalate + CoA + H(+) [RHEA:21524]
Step 2 of 4: 3-isopropylmalate dehydratase (EC 4.2.1.33). Genes: DmdB (SAMEA4364220_02156, A0A239U645), dmdA_2 (SAMEA4364220_02157, A0A239U6G0)
  (2R,3S)-3-isopropylmalate = (2S)-2-isopropylmalate [RHEA:32287]
Step 3 of 4: 3-isopropylmalate dehydrogenase (EC 1.1.1.85). Genes: leuB (SAMEA4364220_02155, A0A239U646)
  (2R,3S)-3-isopropylmalate + NAD(+) = 4-methyl-2-oxopentanoate + CO2 + NADH [RHEA:32271]
Step 4 of 4: branched-chain-amino-acid transaminase (EC 2.6.1.42). Genes: ilvE (SAMEA4364220_01295, A0A239TS51)
  L-valine + 2-oxoglutarate = 3-methyl-2-oxobutanoate + L-glutamate [RHEA:24813]
  L-leucine + 2-oxoglutarate = 4-methyl-2-oxopentanoate + L-glutamate [RHEA:18321]
  L-isoleucine + 2-oxoglutarate = (S)-3-methyl-2-oxopentanoate + L-glutamate [RHEA:24801]
